Organism: Rattus norvegicus (translated from human by orthology)

Regulation collected from pathway and interaction resources:
1. Binding partners, no direction known: Ago2 [HINT, IntAct, SPIKE; PMID 17932509, 19167051]; Ago3 [IntAct, SPIKE; PMID 19167051]; Atxn1 [HPRD, SPIKE; PMID 16713569]; Kpnb1 [HPRD, SPIKE; PMID 9214382, 16713569]; Rangap1 [HPRD, SPIKE; PMID 9214382, 16713569]; Srp19 [HPRD, SPIKE; PMID 11682607, 16713569]

Target: Ipo8
Identifier: A0A0G2K6J6